Folate Metabolism in Flavobacterium indicum GPTSA100 9 DSM 17447
Subsystem of EMBL GEMs Flavobacterium indicum GPTSA100 9 DSM 17447, a genome-scale metabolic model of Flavobacterium indicum GPTSA100 9 DSM 17447. It holds 10 reactions and 5 genes.
The model file names no subsystems; reactions are grouped by the subsystem or pathway that their identifiers have in BiGG, VMH, KEGG or MetaCyc, so a group may be only a fragment of its pathway.

1. Dihydrofolate reductase (DHFOR2)
   7,8-Dihydrofolate + NADP+ <-> NADPH + Folate  (cytosol)
   Genes: WP_014387610.1

2. Formate-tetrahydrofolate ligase (FTHFLi), EC 6.3.4.3
   ATP + Formate + 5,6,7,8-Tetrahydrofolate -> 10-Formyltetrahydrofolate + ADP + Phosphate  (cytosol)
   Genes: WP_014389106.1

3. Methenyltetrahydrofolate cyclohydrolase (MTHFC), EC 3.5.4.9
   H2O + 5,10-Methenyltetrahydrofolate <-> 10-Formyltetrahydrofolate + H+  (cytosol)
   Genes: WP_014389106.1

4. Glycolaldehyde dehydrogenase (GCALDD), EC 1.2.1.21
   Glycolaldehyde + H2O + NAD+ -> Glycolate + 2 H+ + NADH  (cytosol)

5. 2-amino-4-hydroxy-6-hydroxymethyldihydropteridine diphosphokinase (HPPK)
   ATP + 2 Amino 4 hydroxy 6 hydroxymethyl 7 8 dihydropteridine -> AMP + H+ + 2 Amino 4 hydroxy 6 hydroxymethyl 7 8 dihydropteridine diphosphate  (cytosol)

6. Dihydropteroate synthase (FOLD3), EC 2.5.1.15
   4-Aminobenzoate + 2 Amino 4 hydroxy 6 hydroxymethyl 7 8 dihydropteridine diphosphate -> Dihydropteroate + Diphosphate  (cytosol)
   Genes: WP_041251982.1

7. Methylenetetrahydrofolate dehydrogenase (NADP) (MTHFD), EC 1.5.1.5
   5,10-Methylenetetrahydrofolate + NADP+ <-> 5,10-Methenyltetrahydrofolate + NADPH  (cytosol)
   Genes: WP_014389106.1

8. Tetrahydrofolate aminomethyltransferase (THFAT), EC 2.1.2.10
   H2O + 5,10-Methenyltetrahydrofolate -> 5-Formyltetrahydrofolate + H+  (cytosol)
   Genes: WP_014388225.1

9. Aminomethyltransferase (FOMETRi), EC 2.1.2.10
   5-Formyltetrahydrofolate + H+ -> H2O + 5,10-Methenyltetrahydrofolate  (cytosol)
   Genes: WP_014389730.1

10. 5 formethyltetrahydrofolate cyclo ligase (FTHFCL), EC 6.3.3.2
   5-Formyltetrahydrofolate + ATP -> ADP + 5,10-Methenyltetrahydrofolate + Phosphate  (cytosol)
   Genes: WP_014389730.1

Genes: WP_014387610.1, WP_041251982.1, WP_014389730.1, WP_014389106.1, WP_014388225.1